Organism: Zea mays Ky21
Source: MaizeGDB_E2P2_Ky21 E2P2 pathway table (computationally predicted pathway/genome database)

Reactions in order:
1. S-adenosyl-L-methionine + L-methionine => S-adenosyl-L-homocysteine + S-methyl-L-methionine (EC 2.1.1.12)
   enzyme: methionine S-methyltransferase, encoded by Zm00031ab370570
   follows step 2
2. L-homocysteine + S-methyl-L-methionine => 2 L-methionine + H+ (EC 2.1.1.10)
   enzyme: homocysteine S-methyltransferase, encoded by Zm00031ab032890, Zm00031ab140710, Zm00031ab157210, Zm00031ab415970

Genes (5): Zm00031ab370570, Zm00031ab032890, Zm00031ab140710, Zm00031ab157210, Zm00031ab415970

Pathway name: S-methyl-L-methionine cycle

Identifier: PWY-5441
Synonyms: SMM cycle
Pathway class: L-methionine Salvage
Evidence in the reference record: experimental
References: PMID 12692340, 10747987

Summary (from the reference record of this pathway):
S-methylmethionine (SMM) is synthesized from methionine by methionine S-methyltransferase (MMT), a unique enzyme to plants. SMM has been hypothesized to be an essential methyl donor or transport form of sulfur. These remain to be tested. The SMM cycle has been hypothesized to rectify overshoots in the conversion of free methionine required for protein biosynthesis to adenosylmethionine in the SAM cycle (S-adenosyl-L-methionine cycle II) by providing a way to convert the methionine moiety locked up in adenosylmethionine back to free methionine. Alternatively, the SMM cycle has been hypothesized to regulate the cellular adenosylmethionine level hence the methylation ratio. Characterization of an Arabidopsis MMT knock-out mutant, which has a significant higher level of adenosylmethionine content and unaltered free methionine pool, indicates the SMM cycle contributes to regulation of cellular methylation ratio rather than preventing depletion of free methionine. SMM cycle operates through out the plant, and consumes one-half of the adenosylmethionine produced in the Arabidopsis leaves.
